Phosphatidylinositol signaling pathway in Chaetops frenatus

Class: Signal transduction. Proteins placed by automatic annotation (unreviewed entries).

Member. Genes: Inpp4b_0 (CHAFRE_R11077, A0A7L3EML4)
  1D-myo-inositol 3,4-bisphosphate + H2O = 1D-myo-inositol 3-phosphate + phosphate [RHEA:43388]
